Fatty acid biosynthesis in Streptococcus minor

Class: Lipid metabolism. Proteins placed by automatic annotation (unreviewed entries).

Member: beta-ketoacyl-[acyl-carrier-protein] synthase III (EC 2.3.1.180). Genes: fabH (EII38_06235, A0A3P1VD73)
  malonyl-[ACP] + acetyl-CoA + H(+) = 3-oxobutanoyl-[ACP] + CO2 + CoA [RHEA:12080]
Member: 3-oxoacyl-[acyl-carrier-protein] reductase (EC 1.1.1.100). Genes: fabG (EII38_06215, A0A3P1VB50)
  a (3R)-hydroxyacyl-[ACP] + NADP(+) = a 3-oxoacyl-[ACP] + NADPH + H(+) [RHEA:17397]
Member: beta-ketoacyl-[acyl-carrier-protein] synthase I (EC 2.3.1.41); beta-ketoacyl-[acyl-carrier-protein] synthase II (EC 2.3.1.179). Genes: fabF (EII38_06210, A0A3P1VD46)
  a fatty acyl-[ACP] + malonyl-[ACP] + H(+) = a 3-oxoacyl-[ACP] + holo-[ACP] + CO2 [RHEA:22836]
  (9Z)-hexadecenoyl-[ACP] + malonyl-[ACP] + H(+) = 3-oxo-(11Z)-octadecenoyl-[ACP] + holo-[ACP] + CO2 [RHEA:55040]
Other members. Genes: acpP (EII38_08635, A0A3P1V8N8), acpP (EII38_06230, A0A3P1VAX2), EII38_06205 (A0A3P1VB41)
